One subsystem of EMBL GEMs Chryseobacterium zeae DSM 27623, a genome-scale metabolic model of Chryseobacterium zeae DSM 27623: 14 reactions and 7 genes.
The model file names no subsystems; reactions are grouped by the subsystem or pathway that their identifiers have in BiGG, VMH, KEGG or MetaCyc, so a group may be only a fragment of its pathway.

1. 1,4-alpha-D-glucan transport via diffusion (extracellular to periplasm) irreversible, EC 2.4.1.161
   1,4-alpha-D-glucan [extracellular space] => 1,4-alpha-D-glucan [periplasm]

2. 4-hydroxybenzaldehyde transport via diffusion (extracellular to periplasm)
   4-Hydroxybenzaldehyde [extracellular space] <=> 4-Hydroxybenzaldehyde [periplasm]
   Genes: WP_074232972.1 or WP_074233533.1

3. Arsenate transporter (extracellular to periplasm)
   Arsenate [extracellular space] <=> Arsenate [periplasm]
   Genes: WP_074232972.1 or WP_074233533.1

4. Benzoate transport via diffusion (extracellular to periplasm)
   Benzoate [extracellular space] <=> Benzoate [periplasm]
   Genes: WP_074232972.1 or WP_074233533.1

5. Guanine transport via diffusion (extracellular to periplasm)
   Guanine [extracellular space] <=> Guanine [periplasm]
   Genes: WP_074232972.1 or WP_074233533.1

6. 4-hydroxyphenylacetate transport via diffusion (extracellular to periplasm)
   4-Hydroxyphenylacetate [extracellular space] <=> 4-Hydroxyphenylacetate [periplasm]
   Genes: WP_074236590.1

7. Isobutyrate transport via diffusion (extracellular to periplasm)
   Isobutyrate [extracellular space] <=> Isobutyrate [periplasm]
   Genes: WP_074232972.1 or WP_074233533.1

8. KDO(2)-lipid IV A transport via vector (periplasm to extracellular)
   KDO(2)-lipid IV(A) [periplasm] => KDO(2)-lipid IV(A) [extracellular space]

9. Protoheme transport irreversible out via diffusion (periplasm to extracellular)
   Protoheme [periplasm] => Protoheme [extracellular space]

10. Toluene  outer membrane porin transport
   Toluene [extracellular space] <=> Toluene [periplasm]
   Genes: WP_074232972.1 or WP_074233533.1

11. Novobiocin transport via diffusion (extracellular to periplasm)
   Novobiocin [extracellular space] <=> Novobiocin [periplasm]
   Genes: none (spontaneous)

12. Novobiocin transport via TolC system
   H+ [periplasm] + Novobiocin [periplasm] => H+ [cytosol] + Novobiocin [extracellular space]
   Genes: (WP_074233306.1 and WP_074235052.1 and WP_074236751.1) or (WP_074235051.1 and WP_074235052.1 and WP_074236751.1)

13. Rifampin transport via diffusion (extracellular to periplasm)
   Rifampin [extracellular space] <=> Rifampin [periplasm]
   Genes: none (spontaneous)

14. Rifampin transport via TolC system
   H+ [periplasm] + Rifampin [periplasm] => H+ [cytosol] + Rifampin [extracellular space]
   Genes: (WP_074233306.1 and WP_074235052.1 and WP_074236751.1) or (WP_074235051.1 and WP_074235052.1 and WP_074236751.1)

Subsystem: Transport, Outer Membrane